Vitamin E biosynthesis

Organism: Selaginella moellendorffii
Source: Plant Reactome R-SMO-1119287; GO: vitamin E biosynthetic process (GO:0010189)

Inferred computationally, by protein orthology, from the curated rice pathway; names of forms and residue numbers follow that pathway's proteins.

Parent pathway: Cofactor biosyntheses

Steps (the source gives no order):

Reaction 1: Conversion of HPP to HGTA
Inputs: HPP + O2
Outputs: CO2 + HGTA
Takes place in: cytosol
Catalyst: Homologues of 4-hydroxylphenyl pyruvate dehydrogenase/glyoxalase family protein, 4-hydroxyphenylpyruvate dioxygenase activity (EC 1.13.11.27)
Where:
  HPP = 3-(4-hydroxyphenyl)pyruvate
  HGTA = homogentisate
  Homologues of 4-hydroxylphenyl pyruvate dehydrogenase/glyoxalase family protein = any of LOC9655203, LOC9637223
Leads on, in another pathway, to: Homogentisate 1,2-dioxygenase (in tyrosine degradation I)

Reaction 2: Conversion of MPBQ to DMPBQ
Inputs: 2-methyl-6-phytyl-1,4-benzoquinone + AdoMet
Outputs: 2,3-dimethyl-6-phytyl-1,4-benzoquinone + AdoHcy
Takes place in: chloroplast stroma
Catalyst: Homologues of MPBQ methyltransferase [chloroplast inner membrane], methyltransferase activity (EC 2.1.1)
Where:
  2-methyl-6-phytyl-1,4-benzoquinone = (R,R)-2-methyl-6-phytylhydroquinone
  AdoMet = S-adenosyl-L-methionine zwitterion
  2,3-dimethyl-6-phytyl-1,4-benzoquinone = (R,R)-2,3-dimethyl-6-phytylhydroquinone
  AdoHcy = S-adenosyl-L-homocysteine zwitterion
  Homologues of MPBQ methyltransferase = any of LOC9654210, LOC9651429

Reaction 3: Conversion of gamma-tocopherol to alpha-tocopherol
Inputs: AdoMet + gamma-tocopherol
Outputs: AdoHcy + alpha-tocopherol
Takes place in: chloroplast stroma
Where:
  alpha-tocopherol = (R,R,R)-alpha-tocopherol

Reaction 4: Conversion of delta-tocopherol to beta-tocopherol
Inputs: delta-tocopherol + AdoMet
Outputs: beta-tocopherol + AdoHcy
Takes place in: chloroplast stroma
Catalyst: Homologues of delta-tocopherol methyltransferase, tocopherol C-methyltransferase activity (EC 2.1.1.95)
Where:
  Homologues of delta-tocopherol methyltransferase = any of LOC9650057, LOC9630367, SELMODRAFT_89835, LOC9642139, LOC9631635, LOC9634904, LOC9631763, LOC9632464

Genes (12): LOC9630367, LOC9631635, LOC9631763, LOC9632464, LOC9634904, LOC9637223, LOC9642139, LOC9650057, LOC9651429, LOC9654210, LOC9655203, SELMODRAFT_89835